# Bacillus thuringiensis L1

Carbohydrate-active enzymes of this genome, by CAZy family (locus or protein name [GenBank protein]).
Taxonomy ID: 1428
Lineage: cellular organisms; Bacteria; Bacillati; Bacillota; Bacilli; Caryophanales; Bacillaceae; Bacillus; Bacillus cereus group
Glycoside Hydrolases (GH) in 31 proteins; GlycosylTransferases (GT) in 50 proteins; Carbohydrate Esterases (CE) in 14 proteins; Auxiliary Activitys (AA) in 3 proteins; Carbohydrate-Binding Modules (CBM) in 20 proteins

GH1 (1): Q9G86_18570 [WLP62647.1]
GH4 (1): Q9G86_25760 (CelF) [WLP63981.1]
GH5 (1): Q9G86_17415 [WLP62420.1]
GH8 (1): Q9G86_13380 [WLP66685.1]
GH13 (5): Q9G86_17165 (AmyS) [WLP62375.1]; Q9G86_19935 (MalL) [WLP62911.1]; Q9G86_05810 [WLP65270.1]; Q9G86_02175 [WLP64610.1]; Q9G86_03275 (TreC) [WLP64806.1]
GH18 (1): Q9G86_18385 [WLP62610.1]
GH18+CBM2 (1): Q9G86_02275 [WLP64630.1]
GH18+CBM5 (1): Q9G86_27460 [WLP67022.1]
GH18+CE4+GT2 (1): Q9G86_16880 [WLP66833.1]
GH23 (3): Q9G86_12095 [WLP66457.1]; Q9G86_28515 [WLP67193.1]; Q9G86_08365 [WLP65761.1]
GH25 (2): Q9G86_18200 [WLP62574.1]; Q9G86_11140 [WLP66275.1]
GH73 (2): Q9G86_04590 [WLP65038.1]; Q9G86_12110 [WLP66460.1]
GH113 (1): Q9G86_16185 [WLP62197.1]
GH126 (1): Q9G86_25830 [WLP63995.1]
GH170 (3): Q9G86_04165 [WLP64956.1]; Q9G86_04315 [WLP64985.1]; Q9G86_04135 [WLP64950.1]
GHnc (1): Q9G86_09600 [WLP65994.1]
GT1 (4): Q9G86_13160 [WLP66646.1]; Q9G86_13555 [WLP66718.1]; Q9G86_13980 [WLP61780.1]; Q9G86_10125 [WLP66095.1]
GT2 (10): Q9G86_06050 [WLP65317.1]; Q9G86_26095 [WLP64044.1]; Q9G86_26080 (fragment) [WLP64041.1]; Q9G86_26905 [WLP64200.1]; Q9G86_16895 [WLP62328.1]; Q9G86_26880 [WLP64195.1]; Q9G86_25925 [WLP64010.1]; Q9G86_06070 [WLP65321.1]; Q9G86_08000 [WLP65691.1]; Q9G86_10920 [WLP66235.1]
GT2+GT2 (3): Q9G86_02570 [WLP66755.1]; Q9G86_09470 [WLP65970.1]; Q9G86_02555 [WLP66754.1]
GT4 (6): Q9G86_08005 [WLP65692.1]; Q9G86_07730 (BshA) [WLP65641.1]; Q9G86_23615 [WLP63608.1]; Q9G86_26090 [WLP64043.1]; Q9G86_26845 [WLP64189.1]; Q9G86_26100 [WLP64045.1]
GT4+GT2 (1): Q9G86_01650 [WLP64513.1]
GT5 (1): Q9G86_24150 (GlgA) [WLP66874.1]
GT26 (2): Q9G86_26840 [WLP64188.1]; Q9G86_14345 [WLP61852.1]
GT28 (4): Q9G86_18505 [WLP62634.1]; Q9G86_21140 [WLP63138.1]; Q9G86_02590 [WLP64691.1]; Q9G86_19400 (MurG) [WLP66843.1]
GT35 (1): Q9G86_24145 (GlgP) [WLP63711.1]
GT51 (7): Q9G86_26620 [WLP64144.1]; Q9G86_07325 [WLP65565.1]; Q9G86_02840 [WLP64722.1]; Q9G86_15950 [WLP62154.1]; Q9G86_11200 [WLP66286.1]; Q9G86_07800 [WLP65655.1]; Q9G86_05430 [WLP65196.1]
GT102 (1): Q9G86_10925 [WLP66236.1]
GT119 (6): Q9G86_05280 [WLP65167.1]; Q9G86_19590 [WLP62843.1]; Q9G86_20665 [WLP63051.1]; Q9G86_12310 [WLP66495.1]; Q9G86_06045 [WLP65316.1]; Q9G86_19405 (SpovE) [WLP62809.1]
GT121 (1): Q9G86_07995 [WLP65690.1]
GTnc+GTnc (1): Q9G86_17350 [WLP62408.1]
CE4 (11): Q9G86_08950 [WLP65872.1]; Q9G86_09560 [WLP65987.1]; Q9G86_14700 [WLP61921.1]; Q9G86_12130 [WLP66464.1]; Q9G86_09625 [WLP65999.1]; Q9G86_17915 (PdaB) [WLP62519.1]; Q9G86_25735 [WLP63977.1]; Q9G86_00870 (PdaB) [WLP64409.1]; Q9G86_18865 [WLP62705.1]; Q9G86_15710 [WLP62112.1]; Q9G86_02470 (PdaA) [WLP64669.1]
CE9 (1): Q9G86_20145 (NagA) [WLP66848.1]
CE14 (1): Q9G86_07725 (Bshb1) [WLP65640.1]
AA10 (1): Q9G86_14130 [WLP61809.1]
AA10+CBM5 (2): Q9G86_13975 [WLP61779.1]; Q9G86_17315 [WLP62401.1]
CBM5 (2): Q9G86_27975 [WLP66939.1]; Q9G86_17410 [WLP62419.1]
CBM32 (1): Q9G86_09200 [WLP65918.1]
CBM34+GH13 (1): Q9G86_19925 [WLP62909.1]
CBM41+CBM48+GH13 (1): Q9G86_13655 (PulA) [WLP66736.1]
CBM48+GH13 (1): Q9G86_24165 (GlgB) [WLP63714.1]
CBM50 (4): Q9G86_07445 [WLP65588.1]; Q9G86_07480 [WLP65594.1]; Q9G86_22150 (SpoviD) [WLP63336.1]; Q9G86_21990 (ExsA) [WLP63304.1]
CBM50+CBM50 (1): Q9G86_18585 [WLP62650.1]
CBM50+CBM50+GH18 (1): Q9G86_17870 [WLP62510.1]
CBM68+CBM48+GH13 (1): Q9G86_23345 (PulA) [WLP63555.1]
CBM92 (1): Q9G86_17395 [WLP62416.1]